glysoja_005098 targets
Glycine soja, PlantRegMap

Method: promoter scan with the factor's binding motif, no further support

Genes with the motif in their promoter (1343):
glysoja_031205 glysoja_028548 glysoja_026522 glysoja_050184 glysoja_033406 glysoja_020627 glysoja_027158 glysoja_031314 glysoja_014499 glysoja_032510 glysoja_028253 glysoja_035858 glysoja_017218 glysoja_039315 glysoja_032224 glysoja_002268 glysoja_046883 glysoja_047746 glysoja_019612 glysoja_016593 glysoja_002694 glysoja_025026 glysoja_031271 glysoja_010261 glysoja_049268
glysoja_044123 glysoja_044957 glysoja_024252 glysoja_001905 glysoja_013464 glysoja_007753 glysoja_013077 glysoja_011942 glysoja_034628 glysoja_023433 glysoja_010946 glysoja_017540 glysoja_016105 glysoja_027987 glysoja_049759 glysoja_029878 glysoja_038269 glysoja_029208 glysoja_027299 glysoja_008278 glysoja_009638 glysoja_038185 glysoja_038253 glysoja_033359 glysoja_005026
glysoja_009849 glysoja_029408 glysoja_023944 glysoja_002837 glysoja_001941 glysoja_044600 glysoja_033105 glysoja_047923 glysoja_036021 glysoja_008059 glysoja_021827 glysoja_041721 glysoja_007809 glysoja_045395 glysoja_019228 glysoja_042689 glysoja_019760 glysoja_027609 glysoja_016890 glysoja_039535 glysoja_035422 glysoja_029016 glysoja_036202 glysoja_006417 glysoja_031487
glysoja_040009 glysoja_042189 glysoja_046739 glysoja_050181 glysoja_026529 glysoja_002126 glysoja_027913 glysoja_030813 glysoja_008326 glysoja_024692 glysoja_007426 glysoja_048393 glysoja_039363 glysoja_028362 glysoja_039534 glysoja_003950 glysoja_002718 glysoja_018436 glysoja_030028 glysoja_033213 glysoja_003525 glysoja_043233 glysoja_039052 glysoja_040533 glysoja_007516
glysoja_041076 glysoja_045250 glysoja_041225 glysoja_001518 glysoja_047970 glysoja_049037 glysoja_047649 glysoja_008682 glysoja_011881 glysoja_040123 glysoja_028149 glysoja_011291 glysoja_002854 glysoja_038336 glysoja_020001 glysoja_037563 glysoja_015596 glysoja_034091 glysoja_023514 glysoja_020752 glysoja_002666 glysoja_044582 glysoja_010556 glysoja_026803 glysoja_032342
glysoja_003793 glysoja_047623 glysoja_029651 glysoja_026410 glysoja_041189 glysoja_014690 glysoja_026889 glysoja_004833 glysoja_001726 glysoja_046039 glysoja_008985 glysoja_002340 glysoja_049649 glysoja_002494 glysoja_025059 glysoja_015908 glysoja_004057 glysoja_027758 glysoja_050266 glysoja_043039 glysoja_031350 glysoja_021658 glysoja_045755 glysoja_021290 glysoja_006702
glysoja_049022 glysoja_032724 glysoja_010342 glysoja_030604 glysoja_023828 glysoja_031400 glysoja_035075 glysoja_048398 glysoja_021153 glysoja_024615 glysoja_006122 glysoja_030432 glysoja_044224 glysoja_006590 glysoja_029680 glysoja_036224 glysoja_001425 glysoja_031990 glysoja_007572 glysoja_032172 glysoja_017929 glysoja_003727 glysoja_017120 glysoja_016792 glysoja_031881
glysoja_034940 glysoja_047040 glysoja_021166 glysoja_015802 glysoja_046902 glysoja_036289 glysoja_038056 glysoja_046517 glysoja_038669 glysoja_003191 glysoja_024492 glysoja_039439 glysoja_021383 glysoja_010734 glysoja_006069 glysoja_023901 glysoja_002914 glysoja_034758 glysoja_006281 glysoja_044196 glysoja_044741 glysoja_003364 glysoja_029765 glysoja_013238 glysoja_046926
glysoja_044955 glysoja_024097 glysoja_019174 glysoja_011686 glysoja_029093 glysoja_029219 glysoja_022016 glysoja_043723 glysoja_043750 glysoja_047285 glysoja_006624 glysoja_019501 glysoja_012761 glysoja_021127 glysoja_005464 glysoja_005826 glysoja_005870 glysoja_033903 glysoja_030953 glysoja_012001 glysoja_016201 glysoja_020489 glysoja_034359 glysoja_009968 glysoja_028750
glysoja_019098 glysoja_025157 glysoja_023583 glysoja_039853 glysoja_029438 glysoja_026509 glysoja_031343 glysoja_047704 glysoja_041269 glysoja_016231 glysoja_011999 glysoja_007018 glysoja_006150 glysoja_000138 glysoja_021356 glysoja_046348 glysoja_008439 glysoja_029080 glysoja_021088 glysoja_025103 glysoja_009025 glysoja_003808 glysoja_015953 glysoja_030746 glysoja_050070
glysoja_008613 glysoja_000472 glysoja_035467 glysoja_032072 glysoja_025571 glysoja_008534 glysoja_017457 glysoja_016150 glysoja_038925 glysoja_023857 glysoja_008349 glysoja_015260 glysoja_030802 glysoja_026861 glysoja_023358 glysoja_015938 glysoja_027420 glysoja_006453 glysoja_005338 glysoja_002417 glysoja_039918 glysoja_037670 glysoja_039272 glysoja_027827 glysoja_050155
glysoja_046298 glysoja_033350 glysoja_019282 glysoja_032618 glysoja_046831 glysoja_028541 glysoja_000561 glysoja_026459 glysoja_013544 glysoja_035621 glysoja_003624 glysoja_046505 glysoja_026484 glysoja_049520 glysoja_004648 glysoja_047747 glysoja_047437 glysoja_036180 glysoja_020628 glysoja_016275 glysoja_010352 glysoja_006301 glysoja_042688 glysoja_048299 glysoja_016256
glysoja_002925 glysoja_044830 glysoja_015423 glysoja_034679 glysoja_009635 glysoja_031606 glysoja_039211 glysoja_014454 glysoja_033349 glysoja_023665 glysoja_012621 glysoja_029467 glysoja_040943 glysoja_024603 glysoja_025711 glysoja_019454 glysoja_046689 glysoja_018683 glysoja_009498 glysoja_044658 glysoja_000037 glysoja_049722 glysoja_036455 glysoja_009066 glysoja_016339
glysoja_046120 glysoja_040527 glysoja_002319 glysoja_036293 glysoja_013129 glysoja_046984 glysoja_037299 glysoja_010896 glysoja_009895 glysoja_039991 glysoja_046778 glysoja_001326 glysoja_002719 glysoja_007984 glysoja_037845 glysoja_039741 glysoja_028013 glysoja_001433 glysoja_045730 glysoja_049914 glysoja_000296 glysoja_028965 glysoja_036174 glysoja_048818 glysoja_001093
glysoja_040904 glysoja_035571 glysoja_005321 glysoja_004594 glysoja_000597 glysoja_005031 glysoja_028809 glysoja_005226 glysoja_038771 glysoja_046123 glysoja_043084 glysoja_047780 glysoja_036939 glysoja_049109 glysoja_034754 glysoja_049745 glysoja_022048 glysoja_024686 glysoja_028887 glysoja_001830 glysoja_041468 glysoja_008468 glysoja_047403 glysoja_014217 glysoja_028594
glysoja_008501 glysoja_038958 glysoja_023660 glysoja_004401 glysoja_028742 glysoja_046101 glysoja_033980 glysoja_023569 glysoja_048504 glysoja_029945 glysoja_014094 glysoja_029247 glysoja_026508 glysoja_001424 glysoja_046100 glysoja_044869 glysoja_010816 glysoja_029345 glysoja_025363 glysoja_018561 glysoja_026212 glysoja_001533 glysoja_022425 glysoja_028919 glysoja_030457
glysoja_029646 glysoja_021882 glysoja_015633 glysoja_010779 glysoja_010225 glysoja_044697 glysoja_010227 glysoja_042636 glysoja_049068 glysoja_045060 glysoja_035193 glysoja_003242 glysoja_021764 glysoja_009064 glysoja_049185 glysoja_006928 glysoja_038503 glysoja_018435 glysoja_037762 glysoja_028901 glysoja_046121 glysoja_007492 glysoja_022124 glysoja_034088 glysoja_028226
glysoja_032531 glysoja_007283 glysoja_024422 glysoja_041202 glysoja_032066 glysoja_023009 glysoja_003608 glysoja_019661 glysoja_029339 glysoja_033630 glysoja_013056 glysoja_004399 glysoja_017920 glysoja_035567 glysoja_011121 glysoja_034840 glysoja_014541 glysoja_000482 glysoja_007340 glysoja_047490 glysoja_044161 glysoja_003912 glysoja_039018 glysoja_038791 glysoja_047308
glysoja_018338 glysoja_005668 glysoja_020589 glysoja_015439 glysoja_012771 glysoja_037295 glysoja_017265 glysoja_030698 glysoja_004255 glysoja_033071 glysoja_002987 glysoja_009680 glysoja_042228 glysoja_006441 glysoja_020924 glysoja_023739 glysoja_042691 glysoja_036523 glysoja_024849 glysoja_050231 glysoja_009171 glysoja_026385 glysoja_000870 glysoja_037421 glysoja_011073
glysoja_030917 glysoja_031896 glysoja_036397 glysoja_046046 glysoja_042848 glysoja_017215 glysoja_030102 glysoja_041715 glysoja_038020 glysoja_045338 glysoja_042280 glysoja_020643 glysoja_015122 glysoja_027171 glysoja_039356 glysoja_045197 glysoja_035162 glysoja_038869 glysoja_007202 glysoja_025124 glysoja_043667 glysoja_048451 glysoja_043089 glysoja_028072 glysoja_002615
glysoja_003393 glysoja_001333 glysoja_028179 glysoja_040372 glysoja_008827 glysoja_016017 glysoja_031421 glysoja_007266 glysoja_011830 glysoja_012865 glysoja_018579 glysoja_014044 glysoja_020819 glysoja_036942 glysoja_031175 glysoja_043713 glysoja_047336 glysoja_022129 glysoja_007962 glysoja_034543 glysoja_047182 glysoja_038029 glysoja_017110 glysoja_037496 glysoja_047340
glysoja_046151 glysoja_019469 glysoja_037302 glysoja_049809 glysoja_033947 glysoja_004248 glysoja_016054 glysoja_004156 glysoja_042856 glysoja_006075 glysoja_029832 glysoja_014273 glysoja_026304 glysoja_014023 glysoja_018353 glysoja_036915 glysoja_012660 glysoja_008978 glysoja_011376 glysoja_027568 glysoja_032503 glysoja_045633 glysoja_015418 glysoja_030945 glysoja_038972
glysoja_002075 glysoja_007004 glysoja_001901 glysoja_034039 glysoja_015598 glysoja_041726 glysoja_026108 glysoja_039081 glysoja_004099 glysoja_013406 glysoja_032065 glysoja_019553 glysoja_001121 glysoja_041196 glysoja_025360 glysoja_017505 glysoja_045668 glysoja_040235 glysoja_042265 glysoja_000103 glysoja_021756 glysoja_001245 glysoja_032496 glysoja_038704 glysoja_014489
glysoja_049289 glysoja_006359 glysoja_021660 glysoja_010468 glysoja_007653 glysoja_042866 glysoja_031481 glysoja_022912 glysoja_028260 glysoja_033933 glysoja_039163 glysoja_041712 glysoja_037797 glysoja_038000 glysoja_022515 glysoja_008857 glysoja_047457 glysoja_050276 glysoja_028026 glysoja_042941 glysoja_010878 glysoja_026614 glysoja_032118 glysoja_033344 glysoja_035667
glysoja_029111 glysoja_011206 glysoja_027239 glysoja_040385 glysoja_040508 glysoja_024740 glysoja_023321 glysoja_036999 glysoja_019185 glysoja_027258 glysoja_031320 glysoja_007573 glysoja_038270 glysoja_011096 glysoja_001008 glysoja_021897 glysoja_013347 glysoja_014170 glysoja_033389 glysoja_046399 glysoja_033750 glysoja_027467 glysoja_034609 glysoja_004361 glysoja_011623
glysoja_010147 glysoja_029990 glysoja_028537 glysoja_047541 glysoja_018649 glysoja_043738 glysoja_032665 glysoja_012435 glysoja_020841 glysoja_008319 glysoja_010634 glysoja_036955 glysoja_041132 glysoja_038820 glysoja_006554 glysoja_008451 glysoja_013453 glysoja_039457 glysoja_005177 glysoja_010930 glysoja_041455 glysoja_000894 glysoja_016068 glysoja_011919 glysoja_012921
glysoja_038287 glysoja_016336 glysoja_033712 glysoja_035352 glysoja_027681 glysoja_014241 glysoja_014204 glysoja_007528 glysoja_037287 glysoja_000427 glysoja_034128 glysoja_020244 glysoja_018400 glysoja_018846 glysoja_008806 glysoja_004873 glysoja_029900 glysoja_036546 glysoja_033154 glysoja_009272 glysoja_013711 glysoja_034733 glysoja_021225 glysoja_006887 glysoja_015597
glysoja_013565 glysoja_001631 glysoja_038876 glysoja_014164 glysoja_002015 glysoja_029430 glysoja_042235 glysoja_050186 glysoja_026852 glysoja_007023 glysoja_022910 glysoja_035440 glysoja_027915 glysoja_039263 glysoja_039029 glysoja_019008 glysoja_024702 glysoja_000658 glysoja_041804 glysoja_020478 glysoja_016757 glysoja_030119 glysoja_026634 glysoja_019973 glysoja_035846
glysoja_007332 glysoja_011118 glysoja_043855 glysoja_003565 glysoja_046622 glysoja_046568 glysoja_016146 glysoja_031032 glysoja_010186 glysoja_045479 glysoja_036896 glysoja_048940 glysoja_031815 glysoja_004355 glysoja_030944 glysoja_006308 glysoja_021561 glysoja_016819 glysoja_017507 glysoja_024991 glysoja_038258 glysoja_030466 glysoja_008785 glysoja_006882 glysoja_044413
glysoja_019859 glysoja_008577 glysoja_010592 glysoja_014230 glysoja_017132 glysoja_009120 glysoja_018815 glysoja_047024 glysoja_025746 glysoja_028820 glysoja_049147 glysoja_048630 glysoja_012938 glysoja_047342 glysoja_033435 glysoja_009990 glysoja_016781 glysoja_043314 glysoja_019293 glysoja_041365 glysoja_034105 glysoja_045665 glysoja_035912 glysoja_040552 glysoja_031972
glysoja_003869 glysoja_025904 glysoja_045530 glysoja_001710 glysoja_019850 glysoja_038880 glysoja_011659 glysoja_032586 glysoja_017101 glysoja_014184 glysoja_045771 glysoja_000858 glysoja_003502 glysoja_012924 glysoja_012165 glysoja_038465 glysoja_023866 glysoja_037978 glysoja_005720 glysoja_038625 glysoja_007556 glysoja_028097 glysoja_017874 glysoja_007993 glysoja_029690
glysoja_009830 glysoja_032448 glysoja_029824 glysoja_001959 glysoja_044784 glysoja_001804 glysoja_023398 glysoja_025837 glysoja_021156 glysoja_007865 glysoja_024242 glysoja_013190 glysoja_023302 glysoja_026524 glysoja_037673 glysoja_042430 glysoja_021034 glysoja_042696 glysoja_048919 glysoja_041318 glysoja_030940 glysoja_027030 glysoja_015404 glysoja_049069 glysoja_020109
glysoja_043558 glysoja_008809 glysoja_005178 glysoja_012493 glysoja_001546 glysoja_007908 glysoja_025579 glysoja_021046 glysoja_048926 glysoja_004514 glysoja_002674 glysoja_029063 glysoja_041755 glysoja_039118 glysoja_045035 glysoja_009647 glysoja_041877 glysoja_010357 glysoja_003382 glysoja_019383 glysoja_044389 glysoja_017776 glysoja_003200 glysoja_000505 glysoja_050015
glysoja_045693 glysoja_041856 glysoja_040340 glysoja_030099 glysoja_017041 glysoja_021544 glysoja_004463 glysoja_006058 glysoja_019613 glysoja_040263 glysoja_016761 glysoja_020893 glysoja_002838 glysoja_009954 glysoja_020209 glysoja_009317 glysoja_000549 glysoja_012161 glysoja_034626 glysoja_049817 glysoja_005660 glysoja_004678 glysoja_012022 glysoja_030139 glysoja_034127
glysoja_043025 glysoja_007461 glysoja_030506 glysoja_045674 glysoja_005254 glysoja_037745 glysoja_010188 glysoja_008264 glysoja_026480 glysoja_035942 glysoja_024964 glysoja_006480 glysoja_012335 glysoja_028697 glysoja_022111 glysoja_037664 glysoja_031693 glysoja_036233 glysoja_021741 glysoja_036851 glysoja_039775 glysoja_025915 glysoja_030443 glysoja_012756 glysoja_048888
glysoja_037654 glysoja_018709 glysoja_041106 glysoja_023910 glysoja_038648 glysoja_016225 glysoja_034683 glysoja_011768 glysoja_025450 glysoja_046196 glysoja_048879 glysoja_024898 glysoja_047181 glysoja_031836 glysoja_000259 glysoja_028310 glysoja_021004 glysoja_042042 glysoja_028562 glysoja_038754 glysoja_011945 glysoja_006640 glysoja_000766 glysoja_041199 glysoja_033266
glysoja_010217 glysoja_028405 glysoja_010754 glysoja_017608 glysoja_013321 glysoja_028203 glysoja_023621 glysoja_020892 glysoja_045547 glysoja_050180 glysoja_018375 glysoja_010735 glysoja_045568 glysoja_039927 glysoja_001426 glysoja_034766 glysoja_015251 glysoja_011791 glysoja_010037 glysoja_049511 glysoja_037736 glysoja_042014 glysoja_009448 glysoja_037634 glysoja_048412
glysoja_042622 glysoja_036163 glysoja_019789 glysoja_010190 glysoja_020741 glysoja_014737 glysoja_030051 glysoja_008764 glysoja_040331 glysoja_009419 glysoja_010989 glysoja_045562 glysoja_002556 glysoja_035910 glysoja_043179 glysoja_040413 glysoja_025215 glysoja_013696 glysoja_033318 glysoja_001069 glysoja_005785 glysoja_014804 glysoja_037333 glysoja_045663 glysoja_024324
glysoja_004574 glysoja_026987 glysoja_046368 glysoja_004047 glysoja_034468 glysoja_050050 glysoja_045850 glysoja_004654 glysoja_014665 glysoja_035093 glysoja_035077 glysoja_010883 glysoja_008353 glysoja_010191 glysoja_037193 glysoja_018729 glysoja_040498 glysoja_039875 glysoja_019011 glysoja_021879 glysoja_033948 glysoja_000976 glysoja_047337 glysoja_000803 glysoja_047103
glysoja_016272 glysoja_009352 glysoja_026794 glysoja_016838 glysoja_046159 glysoja_023523 glysoja_033369 glysoja_012096 glysoja_010995 glysoja_006703 glysoja_020054 glysoja_042923 glysoja_045043 glysoja_050149 glysoja_038111 glysoja_036947 glysoja_033419 glysoja_021865 glysoja_005065 glysoja_017971 glysoja_030179 glysoja_045809 glysoja_019533 glysoja_006469 glysoja_025104
glysoja_039795 glysoja_030049 glysoja_036454 glysoja_022529 glysoja_017551 glysoja_038793 glysoja_027932 glysoja_024080 glysoja_002870 glysoja_013010 glysoja_028359 glysoja_044420 glysoja_017862 glysoja_041823 glysoja_039546 glysoja_047768 glysoja_012249 glysoja_049522 glysoja_042927 glysoja_041034 glysoja_033053 glysoja_018135 glysoja_046694 glysoja_042666 glysoja_022676
glysoja_012635 glysoja_028835 glysoja_034361 glysoja_008896 glysoja_025053 glysoja_036522 glysoja_037755 glysoja_025796 glysoja_003682 glysoja_020610 glysoja_041653 glysoja_047687 glysoja_033537 glysoja_040440 glysoja_023199 glysoja_036528 glysoja_049341 glysoja_008209 glysoja_029114 glysoja_048985 glysoja_021907 glysoja_047809 glysoja_031604 glysoja_004416 glysoja_023858
glysoja_029810 glysoja_031813 glysoja_006408 glysoja_045588 glysoja_043725 glysoja_004072 glysoja_044717 glysoja_013243 glysoja_035650 glysoja_042553 glysoja_010907 glysoja_045324 glysoja_021922 glysoja_020171 glysoja_007852 glysoja_037855 glysoja_042273 glysoja_009697 glysoja_030385 glysoja_016530 glysoja_036228 glysoja_038422 glysoja_012793 glysoja_018089 glysoja_004866
glysoja_009955 glysoja_045719 glysoja_010490 glysoja_005603 glysoja_022921 glysoja_021103 glysoja_028006 glysoja_015629 glysoja_025808 glysoja_029932 glysoja_019920 glysoja_040065 glysoja_049747 glysoja_042465 glysoja_026477 glysoja_032815 glysoja_027093 glysoja_033198 glysoja_018186 glysoja_033459 glysoja_041885 glysoja_026830 glysoja_008049 glysoja_028142 glysoja_013651
glysoja_035599 glysoja_041934 glysoja_017191 glysoja_025144 glysoja_024139 glysoja_033106 glysoja_049269 glysoja_039061 glysoja_002550 glysoja_011528 glysoja_024093 glysoja_002416 glysoja_002090 glysoja_034165 glysoja_047527 glysoja_035399 glysoja_028332 glysoja_030896 glysoja_037188 glysoja_029178 glysoja_003823 glysoja_008703 glysoja_016877 glysoja_012171 glysoja_019652
glysoja_041979 glysoja_018628 glysoja_029692 glysoja_042898 glysoja_010720 glysoja_011047 glysoja_041328 glysoja_018914 glysoja_010152 glysoja_002906 glysoja_035707 glysoja_015735 glysoja_002883 glysoja_038229 glysoja_032612 glysoja_002486 glysoja_036243 glysoja_046362 glysoja_012743 glysoja_037696 glysoja_014488 glysoja_034107 glysoja_027677 glysoja_038597 glysoja_020009
glysoja_001840 glysoja_036132 glysoja_028487 glysoja_014242 glysoja_013150 glysoja_007050 glysoja_026832 glysoja_012742 glysoja_029052 glysoja_019424 glysoja_048745 glysoja_016629 glysoja_025226 glysoja_046643 glysoja_009798 glysoja_000587 glysoja_003837 glysoja_011767 glysoja_019214 glysoja_016543 glysoja_024663 glysoja_044190 glysoja_016007 glysoja_041680 glysoja_017491
glysoja_017928 glysoja_010988 glysoja_031100 glysoja_018620 glysoja_013825 glysoja_003862 glysoja_014569 glysoja_026603 glysoja_001332 glysoja_039086 glysoja_009848 glysoja_022844 glysoja_003601 glysoja_011372 glysoja_037790 glysoja_003333 glysoja_015733 glysoja_005200 glysoja_049229 glysoja_050179 glysoja_034016 glysoja_031677 glysoja_038389 glysoja_040510 glysoja_024233
glysoja_025380 glysoja_003435 glysoja_014805 glysoja_014643 glysoja_025947 glysoja_036309 glysoja_006439 glysoja_026337 glysoja_011933 glysoja_032242 glysoja_034357 glysoja_044087 glysoja_027530 glysoja_032256 glysoja_004093 glysoja_005823 glysoja_044219 glysoja_045925 glysoja_033679 glysoja_033147 glysoja_018574 glysoja_024330 glysoja_035401 glysoja_039661 glysoja_039090
glysoja_014914 glysoja_032490 glysoja_023078 glysoja_000327 glysoja_045461 glysoja_009844 glysoja_001377 glysoja_044140 glysoja_040056 glysoja_025156 glysoja_009669 glysoja_009221 glysoja_043916 glysoja_009931 glysoja_042318 glysoja_016345 glysoja_043827 glysoja_042315 glysoja_002916 glysoja_008681 glysoja_017716 glysoja_000546 glysoja_002130 glysoja_009878 glysoja_028757
glysoja_026965 glysoja_045758 glysoja_046014 glysoja_017310 glysoja_021071 glysoja_019085 glysoja_013525 glysoja_032689 glysoja_030132 glysoja_027333 glysoja_003320 glysoja_035470 glysoja_013033 glysoja_047135 glysoja_006867 glysoja_021134 glysoja_003663 glysoja_032311 glysoja_045518 glysoja_027737 glysoja_014345 glysoja_000438 glysoja_023113 glysoja_033997 glysoja_026698
glysoja_020176 glysoja_011812 glysoja_042889 glysoja_017713 glysoja_013176 glysoja_034143 glysoja_025172 glysoja_048935 glysoja_003009 glysoja_011728 glysoja_033614 glysoja_044498 glysoja_016089 glysoja_007907 glysoja_001221 glysoja_025175 glysoja_040778 glysoja_017661 glysoja_028740 glysoja_031291 glysoja_001584 glysoja_009414 glysoja_026514 glysoja_049224 glysoja_021948
glysoja_006362 glysoja_004584 glysoja_009538 glysoja_036654 glysoja_018825 glysoja_006330 glysoja_006176 glysoja_044285 glysoja_039551 glysoja_046921 glysoja_029017 glysoja_014127 glysoja_036229 glysoja_032356 glysoja_011469 glysoja_006609 glysoja_038305 glysoja_023031 glysoja_016456 glysoja_007722 glysoja_040708 glysoja_012832 glysoja_039282 glysoja_001860 glysoja_041525
glysoja_017141 glysoja_035459 glysoja_043178 glysoja_028218 glysoja_022924 glysoja_000516 glysoja_012305 glysoja_027592 glysoja_033576 glysoja_040623 glysoja_027738 glysoja_016606 glysoja_044743 glysoja_025421 glysoja_015200 glysoja_049668 glysoja_033753 glysoja_033022
